Glutathione metabolism - Labeo rohita (rohu)
KEGG pathway lroh00480
Organism: Labeo rohita (rohu) (Eukaryotes > Animals > Fishes > Cypriniformes)
Projected from a reference pathway through KEGG orthologs, so not all of it need apply to this organism.
Class: Metabolism > Metabolism of other amino acids

## Glutathione biosynthesis, glutamate => glutathione (module M00118, complete in this genome)
1) L-Glutamate => gamma-L-Glutamyl-L-cysteine. ATP + L-Glutamate + L-Cysteine <=> ADP + Orthophosphate + gamma-L-Glutamyl-L-cysteine (R00894, EC 6.3.2.2). Catalysed by glutamate---cysteine ligase catalytic subunit: gclc (127174783); glutamate---cysteine ligase regulatory subunit: gclm (127170333).
2) gamma-L-Glutamyl-L-cysteine => Glutathione. ATP + gamma-L-Glutamyl-L-cysteine + Glycine <=> ADP + Orthophosphate + Glutathione (R00497, EC 6.3.2.3). Catalysed by glutathione synthase: gss (127155290).

## Further reactions
gamma-L-Glutamyl-L-cysteine => L-Cysteine + 5-Oxoproline. gamma-L-Glutamyl-L-cysteine <=> 5-Oxoproline + L-Cysteine (R02743, EC 4.3.2.9). Catalysed by gamma-glutamylcyclotransferase: ggctb (127178544), ggcta (127181797).
5-Oxoproline => L-Glutamate. ATP + 5-Oxoproline + 2 H2O <=> ADP + Orthophosphate + L-Glutamate (R00251, EC 3.5.2.9). Catalysed by 5-oxoprolinase (ATP-hydrolysing): oplah (127174385).
NADPH + Glutathione disulfide => NADP+ + Glutathione. 2 Glutathione + NADP+ <=> Glutathione disulfide + NADPH + H+ (R00115, EC 1.8.1.7). Catalysed by glutathione reductase (NADPH): gsr (127176458).
Glutathione => Glutathione disulfide. Hydrogen peroxide + 2 Glutathione <=> Glutathione disulfide + 2 H2O (R00274, EC 1.11.1.9). Catalysed by glutathione peroxidase: gpx7 (127155055), gpx9 (127157488), gpx1b (127167255), gpx8 (127169193), gpx1a (127172991), gpx3 (127175776), gpx2 (127179890).
Glutathione => Cys-Gly + L-Glutamate. Glutathione + H2O <=> Cys-Gly + L-Glutamate (R00494, EC 3.4.19.13). Catalysed by gamma-glutamyltranspeptidase / glutathione hydrolase: 127155084, si:ch73-337l15.2 (127165890); gamma-glutamyltranspeptidase / glutathione hydrolase / leukotriene-C4 hydrolase: 127158163, 127158256, ggt1a (127169848), ggt5a (127170264), 127170890, ggt5b (127172132), ggt1b (127172312).
Cys-Gly => Glycine + L-Cysteine. Cys-Gly + H2O <=> L-Cysteine + Glycine (R00899, EC 3.4.11.1, 3.4.11.2). Catalysed by leucyl aminopeptidase: zgc:152830 (127169430); aminopeptidase N: 127157112, 127161331, 127161332, anpepa (127168866), anpepla (127168877); cytosol aminopeptidase: lap3 (127163372).
Glutathione + L-Amino acid => (5-L-Glutamyl)-L-amino acid + Cys-Gly. Glutathione + L-Amino acid <=> Cys-Gly + (5-L-Glutamyl)-L-amino acid (R01262, EC 2.3.2.2). Catalysed by gamma-glutamyltranspeptidase / glutathione hydrolase: 127155084, si:ch73-337l15.2; gamma-glutamyltranspeptidase / glutathione hydrolase / leukotriene-C4 hydrolase: 127158163, 127158256, ggt1a, ggt5a, 127170890, ggt5b, ggt1b.
(5-L-Glutamyl)-L-amino acid <=> 5-Oxoproline + L-Amino acid (R03749, EC 4.3.2.9). Catalysed by gamma-glutamylcyclotransferase: ggctb, ggcta.
Glutathione => Glutathione disulfide. Insulin + 2 Glutathione <=> Reduced insulin + Glutathione disulfide (R02824, EC 1.8.4.2). Catalysed by protein-disulfide reductase (glutathione): txndc12 (127154842).
Glutathione => Glutathione disulfide. Lipid hydroperoxide + 2 Glutathione <=> Lipid + Glutathione disulfide + 2 H2O (R03167, EC 1.11.1.12). Catalysed by phospholipid-hydroperoxide glutathione peroxidase: gpx4a (127154036), gpx4b (127178548).
RX + Glutathione => R-S-Glutathione. RX + Glutathione <=> Halide + R-S-Glutathione (R03522, EC 2.5.1.18). Catalysed by glutathione S-transferase: gstt1b (127152143), mgst1.1 (127164416), 127164417, gstt2 (127164740), gstt1a (127169117), 127169672, 127169673, gsta.1 (127174802), mgst3b (127175058), gsto1 (127175195), 127175197, mgst2 (127176661), 127181939, 127181940, mgst3a (127182520); glutathione S-transferase kappa 1: 127178681, gstk1 (127179158); glutathione S-transferase P: gstp1.2 (127175787); glutathione transferase: lancl1 (127161872).
R-S-Glutathione => R-S-Cysteinylglycine + L-Glutamate. R-S-Glutathione + H2O <=> R-S-Cysteinylglycine + L-Glutamate (R03916, EC 2.3.2.2). Catalysed by gamma-glutamyltranspeptidase / glutathione hydrolase: 127155084, si:ch73-337l15.2; gamma-glutamyltranspeptidase / glutathione hydrolase / leukotriene-C4 hydrolase: 127158163, 127158256, ggt1a, ggt5a, 127170890, ggt5b, ggt1b.
R-S-Cysteinylglycine => S-Substituted L-cysteine + Glycine. R-S-Cysteinylglycine + H2O <=> S-Substituted L-cysteine + Glycine (R04951, EC 3.4.11.1, 3.4.11.2). Catalysed by leucyl aminopeptidase: zgc:152830; aminopeptidase N: 127157112, 127161331, 127161332, anpepa, anpepla; cytosol aminopeptidase: lap3.
S-Substituted L-cysteine + Acetyl-CoA => S-Substituted N-acetyl-L-cysteine. Acetyl-CoA + S-Substituted L-cysteine <=> CoA + S-Substituted N-acetyl-L-cysteine (R04950, EC 2.3.1.80). Catalysed by N-acetyltransferase 8: 127166426.
Glutathione => Glutathione disulfide. Protein dithiol + Glutathione disulfide <=> Protein disulfide + 2 Glutathione (R03915, EC 1.8.4.2). Catalysed by protein-disulfide reductase (glutathione): txndc12.
Glutathione <=> Cys-Gly + 5-Oxoproline (R11861, EC 4.3.2.7). Catalysed by glutathione-specific gamma-glutamylcyclotransferase: chac2 (127174076), chac1 (127182718).
Glutathione => Glutathione disulfide. 2 Glutathione + ROOH <=> Glutathione disulfide + H2O + ROH (R12578, EC 1.11.1.27). Catalysed by peroxiredoxin 6: 127173775, prdx6 (127183406).
Spermidine => Spermine. S-Adenosylmethioninamine + Spermidine <=> 5'-Methylthioadenosine + Spermine (R02869, EC 2.5.1.22). Catalysed by spermine synthase: sms (127152896).
Tryparedoxin => Tryparedoxin disulfide. 2'-Deoxyribonucleoside diphosphate + Tryparedoxin disulfide + H2O <=> Ribonucleoside diphosphate + Tryparedoxin (R08363, EC 1.17.4.1). Catalysed by ribonucleoside-diphosphate reductase subunit M1: rrm1 (127152879); ribonucleoside-diphosphate reductase subunit M2: 127151804, rrm2b (127182238).
Trypanothione => Trypanothione disulfide. 2'-Deoxyribonucleoside diphosphate + Trypanothione disulfide + H2O <=> Ribonucleoside diphosphate + Trypanothione (R08364, EC 1.17.4.1). Catalysed by ribonucleoside-diphosphate reductase subunit M1: rrm1; ribonucleoside-diphosphate reductase subunit M2: 127151804, rrm2b.
NADP+ => NADPH. Isocitrate + NADP+ <=> 2-Oxoglutarate + CO2 + NADPH + H+ (R00267, EC 1.1.1.42). Catalysed by isocitrate dehydrogenase: idh1 (127171102), idh2 (127180365).
NADP+ => NADPH. 6-Phospho-D-gluconate + NADP+ <=> D-Ribulose 5-phosphate + CO2 + NADPH + H+ (R01528, EC 1.1.1.44). Catalysed by 6-phosphogluconate dehydrogenase: pgd (127155137).
NADP+ => NADPH. beta-D-Glucose 6-phosphate + NADP+ <=> D-Glucono-1,5-lactone 6-phosphate + NADPH + H+ (R02736, EC 1.1.1.363, 1.1.1.49). Catalysed by glucose-6-phosphate 1-dehydrogenase: g6pd (127154800).
L-Ornithine => Putrescine. L-Ornithine <=> Putrescine + CO2 (R00670, EC 4.1.1.17). Catalysed by ornithine decarboxylase: odc1 (127179593).
Putrescine => Spermidine. S-Adenosylmethioninamine + Putrescine <=> 5'-Methylthioadenosine + Spermidine (R01920, EC 2.5.1.16). Catalysed by spermidine synthase: srm (127155277).
Cadaverine => Aminopropylcadaverine. S-Adenosylmethioninamine + Cadaverine <=> 5'-Methylthioadenosine + Aminopropylcadaverine (R08359, EC 2.5.1.16). Catalysed by spermidine synthase: srm.

## Modules complete in this genome
Glutathione biosynthesis, glutamate => glutathione (M00118)
